ALKBH3: predicted functional interactions
Reactome functional interaction network. Organism: Homo sapiens.

- ALKBH3 has a predicted functional interaction (classifier score) with BCLAF1 (0.89).